O-Antigen repeat unit biosynthesis - Pseudoalteromonas nigrifaciens
KEGG pathway png00542
Organism: Pseudoalteromonas nigrifaciens (Prokaryotes > Bacteria > other Gammaproteobacteria > Pseudoalteromonas)
The steps and any description are KEGG's general ones. This genome's genes are matched to them by orthology.
Class: Metabolism > Glycan biosynthesis and metabolism

O-antigen is a repetitive glycan polymer synthesized as the most variable part in the lipopolysaccharide (LPS) biosynthesis (map00541). Structural diversity of O-antigen repeat units results from genetic diversity as summarized here for completely sequenced Escherichia coli genomes, many of which are for pathogenic strains.

## Genes
wecA (PNIG_a0512): UDP-GlcNAc:undecaprenyl-phosphate GlcNAc-1-phosphate transferase [K02851; EC 2.7.8.33, 2.7.8.35]
